Organism: Sodalis glossinidius morsitans, genome GCF_000010085.1 (Gammaproteobacteria); 12 of 16 orthologous groups of one pathway present.

- RsmA, 16S rRNA A1518 and A1519 N6-dimethyltransferase RsmA/KsgA/DIM1 (COG0030; EC 2.1.1.182): SGP1_RS03875 (WP_011410287.1, 272 aa)
- RsmB, 16S rRNA C967 or C1407 C5-methylase, RsmB/RsmF family (COG0144; EC 2.1.1.176): SGP1_RS20685 (WP_011412059.1, 433 aa)
- RsmC, 16S rRNA G1207 or 23S rRNA G1835 methylase RsmC/RlmG (COG2813; EC 2.1.1.172;EC 2.1.1.174): SGP1_RS03635 (WP_011410252.1, 350 aa)
- RsmD, 16S rRNA G966 N2-methylase RsmD (COG0742; EC 2.1.1.171): SGP1_RS00645 (WP_011409948.1, 201 aa)
- RsmE, 16S rRNA U1498 N3-methylase RsmE (COG1385; EC 2.1.1.193): SGP1_RS18480 (WP_011411751.1, 243 aa)
- RsmG, 16S rRNA G527 N7-methylase RsmG (COG0357; EC 2.1.1.170): SGP1_RS21845 (WP_011412212.1, 206 aa)
- RmsH, 16S rRNA C1402 N4-methylase RsmH (COG0275; EC 2.1.1.199): SGP1_RS03975 (WP_011410414.1, 315 aa)
- RsmI, 16S rRNA C1402 (ribose-2'-O) methylase RsmI (COG0313; EC 2.1.1.198): SGP1_RS02070 (WP_011410090.1, 288 aa)
- RimM, 16S rRNA maturation factor RimM (COG0806): SGP1_RS04820 (WP_011410300.1, 182 aa)
- RsuA, 16S rRNA U516 or 23S rRNA U2605 pseudouridylate synthase RsuA (COG1187; EC 5.4.99.19): SGP1_RS12350 (WP_011411225.1, 297 aa), SGP1_RS14245 (WP_011411390.1, 235 aa)
- YbeY, 16S rRNA maturation RNase YbeY (COG0319): SGP1_RS07110 (WP_011410672.1, 156 aa)
- RlmE, 16S rRNA U1369 methylase RlmE/FtsJ (COG0293): SGP1_RS03505 (WP_011410233.1, 209 aa)
Not found in this genome: IMP4 (COG2136), Nop10 (COG2260), Tsr3 (COG2042), GAR1 (COG3277)

Pathway or system: 16S rRNA modification.
